Oxidative phosphorylation - Gardnerella vaginalis HMP9231
KEGG pathway gvh00190
Organism: Gardnerella vaginalis HMP9231 (Prokaryotes > Bacteria > Actinomycetota > Gardnerella)
Projected from a reference pathway through KEGG orthologs, so not all of it need apply to this organism.
Class: Metabolism > Energy metabolism

[Reactions]
Succinate + Quinone => Fumarate + Hydroquinone. Quinone + Succinate <=> Hydroquinone + Fumarate (R02164, EC 1.3.5.1). Catalysed by succinate dehydrogenase flavoprotein subunit: HMPREF9231_0988; succinate dehydrogenase iron-sulfur subunit: HMPREF9231_0611.

[Other genes on the map]
atpA (HMPREF9231_0137): ATP synthase F1, alpha subunit [K02111; EC 7.1.2.2, 7.2.2.1]
atpD (HMPREF9231_0139): ATP synthase F1, beta subunit [K02112; EC 7.1.2.2, 7.2.2.1]
atpG (HMPREF9231_0138): ATP synthase F1, gamma subunit [K02115]
atpH (HMPREF9231_0136): ATP synthase F1, delta subunit [K02113]
HMPREF9231_0140: ATP synthase, delta/epsilon subunit, beta-sandwich domain protein [K02114]
atpB (HMPREF9231_0133): ATP synthase F0, A subunit [K02108]
atpF (HMPREF9231_0135): ATP synthase F0, B subunit [K02109]
HMPREF9231_0134: ATP synthase subunit C [K02110]
ppa (HMPREF9231_0197): inorganic diphosphatase [K01507; EC 3.6.1.1]
ppk1 (HMPREF9231_1363): polyphosphate kinase 1 [K00937; EC 2.7.4.1]

[Compounds on the reference map, across all species]
H2O; ATP; NAD+; NADH; Oxygen; ADP; Orthophosphate; Diphosphate; Succinate; FMN; H+; Fumarate; Ubiquinol; Ubiquinone; Cytochrome c; Triphosphate

[Modules complete in this genome]
F-type ATPase, prokaryotes and chloroplasts (M00157)
